Gut microbiome atlas model msp_0452: Selenocompound metabolism
Organism: unclassified Clostridiales 5 (metagenomic species pangenome msp_0452)
5 reactions.
The model file names no subsystems; reactions are grouped by the subsystem or pathway that their identifiers have in BiGG, VMH, KEGG or MetaCyc, so a group may be only a fragment of its pathway.

reaction | equation | compartment | EC | gene rule | PMID
Selenomethionine methanethiol-lyase (deaminating) | H2O + Selenomethionine <-> NH3 + 2-Oxobutyrate + Methaneselenol | cytosol | 4.4.1.11 | - | -
ATP:sulfate adenylyltransferase | ATP + Selenate <-> PPi + Adenylylselenate | cytosol | 2.7.7.4 | - | -
Selenocystathionine L-homocysteine-lyase (deaminating) | H2O + Selenocystathionine -> NH3 + Pyruvate + Selenohomocysteine | cytosol | 4.4.1.8 | - | -
Hydrogen selenide:NADP+ oxidoreductase | 3 NADPH + 3 H+ + Selenite -> 3 H2O + 3 NADP + Selenide | cytosol | 1.8.1.- | - | -
ATP:selenide, water phosphotransferase | H2O + ATP + Selenide <-> Phosphate + AMP + 2 H+ + Selenophosphate | cytosol | 2.7.9.3 | - | -